ATP-dependent chromatin remodeling - Kwoniella dejecticola
KEGG pathway kdj03082
Organism: Kwoniella dejecticola (Eukaryotes > Fungi > Basidiomycetes > Tremellomycetes)
The steps and any description are KEGG's general ones. This genome's genes are matched to them by orthology.
Class: Genetic Information Processing > Chromosome

[Genes]
* I303_101351 (28965059): (RefSeq) uncharacterized protein [K02326; EC 2.7.7.7]
* I303_104212 (28968511): (RefSeq) RuvB-like helicase 1 [K04499; EC 5.6.2.4]
* I303_101775 (28965788): (RefSeq) uncharacterized protein [K05610; EC 3.4.19.12]
* I303_100126 (28963825): actin beta/gamma 1 [K05692]
* I303_100295 (28963994): (RefSeq) uncharacterized protein [K06067; EC 3.5.1.98]
* I303_104730 (28967989): (RefSeq) uncharacterized protein [K06067; EC 3.5.1.98]
* I303_106746 (28972311): (RefSeq) histone deacetylase RPD3 [K06067; EC 3.5.1.98]
* I303_107661 (28971370): transformation/transcription domain-associated protein [K08874]
* I303_108406 (28970966): histone-binding protein RBBP4 [K10752]
* I303_100503 (28964202): histone H2A [K11251]
* I303_104021 (28967739): histone H2A [K11251]
* I303_104023 (28967741): histone H2A [K11251]
* I303_103682 (28967398): (RefSeq) histone acetyltransferase ESA1 [K11304; EC 2.3.1.48]
* I303_107293 (28970395): bromodomain-containing protein 8 [K11321]
* I303_105472 (28968785): enhancer of polycomb-like protein [K11322]
* I303_107896 (28971596): DNA methyltransferase 1-associated protein 1 [K11324]
* I303_107832 (28971535): (RefSeq) RuvB-like helicase 2 [K11338; EC 5.6.2.3]
* I303_106414 (28972026): mortality factor 4-like protein 1 [K11339]
* I303_107208 (28970308): YEATS domain-containing protein 4 [K11341]
* I303_108052 (28971742): SWI/SNF-related matrix-associated actin-dependent regulator of chromatin subfamily B member 1 [K11648]
* I303_105836 (28969556): SWI/SNF-related matrix-associated actin-dependent regulator of chromatin subfamily C [K11649]
* I303_108434 (28970940): SWI/SNF-related matrix-associated actin-dependent regulator of chromatin subfamily D [K11650]
* I303_102544 (28966257): SWI/SNF-related matrix-associated actin-dependent regulator of chromatin subfamily A member 5 [K11654; EC 5.6.2.-]
* I303_101865 (28965698): bromodomain adjacent to zinc finger domain protein 1A [K11655]
* I303_102052 (28965508): actin-related protein 6 [K11662]
* I303_106306 (28970025): zinc finger HIT domain-containing protein 1 [K11663]
* I303_104903 (28969350): chromatin-remodeling ATPase INO80 [K11665; EC 5.6.2.-]
* I303_104366 (28968357): INO80 complex subunit C [K11667]
* I303_100617 (28964319): actin-related protein 5 [K11672]
* I303_103779 (28967496): actin-related protein 8 [K11673]
* I303_101869 (28965693): Ino eighty subunit 2 [K11676]
